A KEGG organism pathway
Organism: Yersinia aldovae (Prokaryotes > Bacteria > Enterobacteria > Yersinia)
Derived from the reference map by orthology, which does not show that the pathway is active here.

[Reaction sequence 1]
Step 1: Acetyl-CoA <=> Acetyl phosphate. Acetyl-CoA + Orthophosphate <=> CoA + Acetyl phosphate (R00230, EC 2.3.1.8). Catalysed by phosphate acetyltransferase: pta (AT01_1193).
Step 2: Acetyl phosphate <=> Acetate. ATP + Acetate <=> ADP + Acetyl phosphate (R00315, EC 2.7.2.1). Catalysed by acetate kinase: ackA (AT01_1192).

[Reaction sequence 2 (genes listed for only part of it)]
Step 1: Acetyl-CoA => Pyruvate. 2 Reduced ferredoxin + Acetyl-CoA + CO2 + 2 H+ <=> 2 Oxidized ferredoxin + Pyruvate + CoA (R01196, EC 1.2.7.1). Catalysed by pyruvate-ferredoxin/flavodoxin oxidoreductase: nifJ (AT01_350). Alternatively: Pyruvate + CoA + Oxidized flavodoxin <=> Acetyl-CoA + CO2 + Reduced flavodoxin (R10866, EC 1.2.8.1). Catalysed by pyruvate-ferredoxin/flavodoxin oxidoreductase: nifJ.
Step 2: Pyruvate => Phosphoenolpyruvate. ATP + Pyruvate + H2O <=> AMP + Phosphoenolpyruvate + Orthophosphate (R00199, EC 2.7.9.2). Catalysed by pyruvate, water dikinase: ppsA (AT01_275).
Step 3: Phosphoenolpyruvate => Oxaloacetate. Orthophosphate + Oxaloacetate <=> H2O + Phosphoenolpyruvate + CO2 (R00345, EC 4.1.1.31). Catalysed by phosphoenolpyruvate carboxylase: AT01_2364.
Step 4: Oxaloacetate => (S)-Malate. (S)-Malate + NAD+ <=> Oxaloacetate + NADH + H+ (R00342, EC 1.1.1.37). Catalysed by malate dehydrogenase: mdh (AT01_2948).
Step 5: (S)-Malate <=> Fumarate. (S)-Malate <=> Fumarate + H2O (R01082, EC 4.2.1.2). Catalysed by fumarate hydratase, class I: AT01_1091, AT01_3332; fumarate hydratase, class II: fumC (AT01_438).
Step 6: Fumarate <=> Succinate. Quinone + Succinate <=> Hydroquinone + Fumarate (R02164, EC 1.3.5.1). Catalysed by succinate dehydrogenase flavoprotein subunit: sdhA (AT01_3801); succinate dehydrogenase iron-sulfur subunit: sdhB (AT01_3802); succinate dehydrogenase cytochrome b subunit: sdhC (AT01_3799); succinate dehydrogenase membrane anchor subunit: sdhD (AT01_3800); succinate dehydrogenase flavoprotein subunit: frdA (AT01_2899); succinate dehydrogenase iron-sulfur subunit: frdB (AT01_2898); succinate dehydrogenase subunit C: frdC (AT01_2897); succinate dehydrogenase subunit D: frdD (AT01_2896).
Step 7: Succinate => Succinyl-CoA. ATP + Succinate + CoA <=> ADP + Orthophosphate + Succinyl-CoA (R00405, EC 6.2.1.5). Catalysed by succinyl-CoA synthetase alpha subunit: sucD (AT01_3806); succinyl-CoA synthetase beta subunit: sucC (AT01_3805).
Step 8: Succinyl-CoA => 2-Oxoglutarate. Reaction R01197. No gene is listed for this step.
Step 9: 2-Oxoglutarate => Isocitrate. Isocitrate + NADP+ <=> 2-Oxoglutarate + CO2 + NADPH + H+ (R00267, EC 1.1.1.42). Catalysed by isocitrate dehydrogenase: icd (AT01_853).
Step 10: Isocitrate => cis-Aconitate. Isocitrate <=> cis-Aconitate + H2O (R01900, EC 4.2.1.3). Catalysed by aconitate hydratase: acnA (AT01_485); aconitate hydratase 2 / 2-methylisocitrate dehydratase: acnB (AT01_3231).
Step 11: cis-Aconitate => Citrate. Citrate <=> cis-Aconitate + H2O (R01325, EC 4.2.1.3). Catalysed by aconitate hydratase: acnA; aconitate hydratase 2 / 2-methylisocitrate dehydratase: acnB.
Step 12: Citrate => (3S)-Citryl-CoA. Reaction R01322. No gene is listed for this step.
Step 13: (3S)-Citryl-CoA => Oxaloacetate + Acetyl-CoA. Reaction R00354. No gene is listed for this step.

[Further reactions]
- Acetyl-CoA => Malonyl-CoA. ATP + Acetyl-CoA + HCO3- <=> ADP + Orthophosphate + Malonyl-CoA (R00742, EC 6.4.1.2). Catalysed by acetyl-CoA carboxylase, biotin carboxylase subunit: accC (AT01_2094); acetyl-CoA carboxylase carboxyl transferase subunit alpha: accA (AT01_1581); acetyl-CoA carboxylase carboxyl transferase subunit beta: accD (AT01_1213); acetyl-CoA carboxylase biotin carboxyl carrier protein: accB (AT01_2093).
- (R)-Methylmalonyl-CoA <=> Succinyl-CoA (R00833, EC 5.4.99.2). Catalysed by methylmalonyl-CoA mutase: AT01_236.
- CO2 => Formate. CO2 + Hydrogen <=> Formate (R12754, EC 1.17.98.5). Catalysed by formate dehydrogenase (hydrogenase) / hydrogen-dependent carbon dioxide reductase: AT01_3940.
- Formate + Tetrahydrofolate => 10-Formyltetrahydrofolate. Tetrahydrofolate + Formate + ATP <=> ADP + Orthophosphate + 10-Formyltetrahydrofolate (R00943, EC 6.3.4.3). Catalysed by formate--tetrahydrofolate ligase: AT01_458.
- 10-Formyltetrahydrofolate => 5,10-Methenyltetrahydrofolate. 5,10-Methenyltetrahydrofolate + H2O <=> 10-Formyltetrahydrofolate + H+ (R01655, EC 3.5.4.9). Catalysed by methylenetetrahydrofolate dehydrogenase (NADP+) / methenyltetrahydrofolate cyclohydrolase: folD (AT01_1372).
- 5,10-Methenyltetrahydrofolate => 5,10-Methylenetetrahydrofolate. 5,10-Methylenetetrahydrofolate + NADP+ <=> 5,10-Methenyltetrahydrofolate + NADPH (R01220, EC 1.5.1.5). Catalysed by methylenetetrahydrofolate dehydrogenase (NADP+) / methenyltetrahydrofolate cyclohydrolase: folD.
- 5,10-Methylenetetrahydrofolate => 5-Methyltetrahydrofolate. 5-Methyltetrahydrofolate + NAD+ <=> 5,10-Methylenetetrahydrofolate + NADH + H+ (R07168, EC 1.5.1.54). Catalysed by methylenetetrahydrofolate reductase (NADH): metF (AT01_2366).
- Acetate => Acetyl-CoA. ATP + Acetate + CoA <=> AMP + Diphosphate + Acetyl-CoA (R00235, EC 6.2.1.1). Catalysed by acetyl-CoA synthetase: acs (AT01_2836).

[Compounds on the reference map, across all species]
CO2; Pyruvate; Acetyl-CoA; 2-Oxoglutarate; Acetate; Oxaloacetate; Succinate; Glyoxylate; Formate; Phosphoenolpyruvate; Malonyl-CoA; Succinyl-CoA; Propanoyl-CoA; Tetrahydrofolate; Fumarate; 5,10-Methylenetetrahydrofolate; (S)-Malate; Citrate; 3-Oxopropanoate; Acetyl phosphate; Succinate semialdehyde; 10-Formyltetrahydrofolate; CO; HCO3-; Isocitrate; Acetoacetyl-CoA; cis-Aconitate; 5-Methyltetrahydrofolate; 5,10-Methenyltetrahydrofolate; (3S)-Citryl-CoA; (S)-Methylmalonyl-CoA; Crotonoyl-CoA; Propenoyl-CoA; 4-Hydroxybutanoic acid; (3S)-Citramalyl-CoA; 3-Hydroxypropanoate; (S)-3-Hydroxybutanoyl-CoA; (R)-Methylmalonyl-CoA; L-Malyl-CoA; 3-Hydroxypropionyl-CoA; L-erythro-3-Methylmalyl-CoA; 2-Methylfumaryl-CoA; 4-Hydroxybutyryl-CoA; 3-Methylfumaryl-CoA

This pathway is Carbon fixation pathways in prokaryotes - Yersinia aldovae.
KEGG pathway yal00720
Class: Metabolism > Energy metabolism

Carbon fixation is an important pathway for autotrophs living in various environments. Plants and cyanobacteria fix CO2 as organic compounds using solar energy mainly by the reductive pentose phosphate cycle (also called Calvin cycle, Calvin-Benson cycle, or Calvin-Benson-Bassham cycle). There are, at least, five additional carbon fixation pathways known to exist in autotrophic bacteria and archaea, which differ in reducing compounds, energy source, and oxygen sensitivity of enzymes. (i) The reductive citric acid cycle (Arnon-Buchanan cycle) is found in microaerophiles and anaerobes, such as green sulfur bacteria. In one complete turn of this cycle, four molecules of CO2 are fixed by the enzymes that are sensitive to oxygen, resulting in the production of one molecule of oxaloacetate, which is itself an intermediate of the cycle. (ii) The reductive acetyl-CoA pathway (Wood-Ljungdahl pathway) is found in strictly anaerobic bacteria and archaea (Proteobacteria, Planctomycetes, Spirochaetes, and Euryarchaeota), some of which are methane-forming. A bifunctional enzyme, carbon monoxide dehydrogenase/acetyl-CoA synthase, catalyzes the reactions from CO2 to CO and from CO2 to a methyl group, and then to generate acetyl-CoA. (iii) The 3-hydroxypropionate bicycle is found in some green non-sulphur bacteria of the family Chloroflexaceae. In one complete turn of this bicycle, three molecules of bicarbonate are converted into one molecule of pyruvate. In addition, this bicycle provides the secondary benefit of useful intermediates for biosynthesis: acetyl-CoA, glyoxylate, and succinyl-CoA. (iv) The hydroxypropionate-hydroxybutyrate cycle is found in aerobic Crenarchaeota, Acidianus, Metallosphaera, and Sulfolobales. Some of the intermediates and the carboxylation reactions are the same as in the 3-hydroxypropionate bicycle. One complete turn of this cycle generates two molecules of acetyl-CoA, one of which is reutilized in the the cycle and the other is removed for cell material biosynthesis. (v) The dicarboxylate-hydroxybutyrate cycle was named after its intermediates: succinate (a kind of dicarboxylate) and hydroxybutyrate. This cycle has been found only in Ignicoccus hospitals, a strictly anaerobic hyperthermophilic archaea. Recent genome study suggests that this cycle may exist in Desulfurococcales (to which Ignicoccus belongs) and Thermoproteales (a taxon close to the origin of archaea). The first half of the cycle, from acetyl-CoA to succinate-CoA, corresponds to the reductive citric acid cycle and the latter half of the cycle, from succinate-CoA to two molecules of acetyl-CoA, corresponds to the hydroxypropionate-hydroxybutyrate cycle.

[Modules complete in this genome]
- Phosphate acetyltransferase-acetate kinase pathway, acetyl-CoA => acetate (M00579)

[Related pathways]
- Carbon fixation by Calvin cycle
